Organism: Zostera marina
Source: MapMan bin assignment (PLAZA 5.0)

TREX/THO trafficking complex (16):
Zosma01g00470, Zosma01g01870, Zosma01g15910, Zosma01g25040, Zosma01g26720, Zosma03g13380, Zosma03g28940, Zosma03g30890, Zosma03g33890, Zosma04g10410, Zosma05g07760, Zosma05g12260, Zosma05g25730, Zosma06g01480, Zosma06g04800, Zosma06g28520

TREX-2 trafficking complex (8):
Zosma04g20760, Zosma03g04620, Zosma06g04810, Zosma05g29720, Zosma01g30860, Zosma02g04630, Zosma01g18800, Zosma04g06710

Remodeling (3):
Zosma01g28700 Zosma02g22920 Zosma04g02350

MapMan bin: RNA processing > messenger ribonucleoparticle (mRNP) export
Identifier: 16.10
Parent bin: RNA processing
Child terms with annotated genes: RNA processing > messenger ribonucleoparticle (mRNP) export > TREX/THO mRNP trafficking complex (16); RNA processing > messenger ribonucleoparticle (mRNP) export > TREX-2 mRNP trafficking complex (8); RNA processing > messenger ribonucleoparticle (mRNP) export > mRNP remodeling (3)
